Pathway: Valine, leucine and isoleucine biosynthesis - Streptomyces malaysiensis HNM0141
KEGG pathway ssoi00290
Organism: Streptomyces malaysiensis HNM0141 (Prokaryotes > Bacteria > Actinomycetota > Streptomyces)
Projected from a reference pathway through KEGG orthologs, so not all of it need apply to this organism.
Class: Metabolism > Amino acid metabolism

Valine/isoleucine biosynthesis, pyruvate => valine / 2-oxobutanoate => isoleucine (module M00019, complete in this genome)
1) Pyruvate => (S)-2-Acetolactate. (S)-2-Acetolactate + CO2 <=> 2 Pyruvate (R00226, EC 2.2.1.6). Catalysed by acetolactate synthase I/II/III large subunit: I1A49_01760, I1A49_03075, I1A49_10435, I1A49_31065, I1A49_31645, I1A49_43650; acetolactate synthase I/III small subunit: ilvN (I1A49_31070).
2) (S)-2-Acetolactate <=> 3-Hydroxy-3-methyl-2-oxobutanoic acid (R05071, EC 1.1.1.86). Catalysed by ketol-acid reductoisomerase: ilvC (I1A49_31075).
3) 3-Hydroxy-3-methyl-2-oxobutanoic acid <=> (R)-2,3-Dihydroxy-3-methylbutanoate. (R)-2,3-Dihydroxy-3-methylbutanoate + NADP+ <=> 3-Hydroxy-3-methyl-2-oxobutanoic acid + NADPH + H+ (R04440, EC 1.1.1.86). Catalysed by ketol-acid reductoisomerase: ilvC.
- Alternative to steps 2-3: (S)-2-Acetolactate => (R)-2,3-Dihydroxy-3-methylbutanoate. (R)-2,3-Dihydroxy-3-methylbutanoate + NADP+ <=> (S)-2-Acetolactate + NADPH + H+ (R04439, EC 1.1.1.86). Catalysed by ketol-acid reductoisomerase: ilvC.
4) (R)-2,3-Dihydroxy-3-methylbutanoate => 3-Methyl-2-oxobutanoic acid. (R)-2,3-Dihydroxy-3-methylbutanoate <=> 3-Methyl-2-oxobutanoic acid + H2O (R04441, EC 4.2.1.9). Catalysed by dihydroxy-acid dehydratase: I1A49_21990, ilvD (I1A49_25485).
5) 3-Methyl-2-oxobutanoic acid => L-Valine. L-Valine + 2-Oxoglutarate <=> 3-Methyl-2-oxobutanoic acid + L-Glutamate (R01214, EC 2.6.1.42). Catalysed by branched-chain amino acid aminotransferase: I1A49_31150, I1A49_36155.
6) New starting compound: 2-Oxobutanoate => (S)-2-Aceto-2-hydroxybutanoate. Pyruvate + 2-Oxobutanoate <=> (S)-2-Aceto-2-hydroxybutanoate + CO2 (R08648, EC 2.2.1.6). Catalysed by acetolactate synthase I/II/III large subunit: I1A49_01760, I1A49_03075, I1A49_10435, I1A49_31065, I1A49_31645, I1A49_43650; acetolactate synthase I/III small subunit: ilvN.
7) (S)-2-Aceto-2-hydroxybutanoate <=> (R)-3-Hydroxy-3-methyl-2-oxopentanoate (R05069, EC 1.1.1.86). Catalysed by ketol-acid reductoisomerase: ilvC.
8) (R)-3-Hydroxy-3-methyl-2-oxopentanoate <=> (R)-2,3-Dihydroxy-3-methylpentanoate. (R)-2,3-Dihydroxy-3-methylpentanoate + NADP+ <=> (R)-3-Hydroxy-3-methyl-2-oxopentanoate + NADPH + H+ (R05068, EC 1.1.1.86). Catalysed by ketol-acid reductoisomerase: ilvC.
9) (R)-2,3-Dihydroxy-3-methylpentanoate => (S)-3-Methyl-2-oxopentanoic acid. (R)-2,3-Dihydroxy-3-methylpentanoate <=> (S)-3-Methyl-2-oxopentanoic acid + H2O (R05070, EC 4.2.1.9). Catalysed by dihydroxy-acid dehydratase: I1A49_21990, ilvD.
10) (S)-3-Methyl-2-oxopentanoic acid => L-Isoleucine. L-Isoleucine + 2-Oxoglutarate <=> (S)-3-Methyl-2-oxopentanoic acid + L-Glutamate (R02199, EC 2.6.1.42). Catalysed by branched-chain amino acid aminotransferase: I1A49_31150, I1A49_36155.

Leucine biosynthesis, 2-oxoisovalerate => 2-oxoisocaproate (module M00432, complete in this genome)
1) 3-Methyl-2-oxobutanoic acid + Acetyl-CoA => alpha-Isopropylmalate. alpha-Isopropylmalate + CoA <=> Acetyl-CoA + 3-Methyl-2-oxobutanoic acid + H2O (R01213, EC 2.3.3.13). Catalysed by 2-isopropylmalate synthase: leuA (I1A49_16205), I1A49_31155, I1A49_36780.
2) alpha-Isopropylmalate <=> (2R,3S)-3-Isopropylmalate. alpha-Isopropylmalate <=> 2-Isopropylmaleate + H2O (R03968, EC 4.2.1.33). Catalysed by 3-isopropylmalate/(R)-2-methylmalate dehydratase large subunit: I1A49_21965, I1A49_21970, leuC (I1A49_31265), leuC (I1A49_36775), I1A49_45575; 3-isopropylmalate/(R)-2-methylmalate dehydratase small subunit: I1A49_21960, I1A49_21975, leuD (I1A49_31270), leuD (I1A49_36770), I1A49_45570. Then: (2R,3S)-3-Isopropylmalate <=> 2-Isopropylmaleate + H2O (R04001, EC 4.2.1.33). Catalysed by 3-isopropylmalate/(R)-2-methylmalate dehydratase large subunit: I1A49_21965, I1A49_21970, leuC, I1A49_45575; 3-isopropylmalate/(R)-2-methylmalate dehydratase small subunit: I1A49_21960, I1A49_21975, leuD, I1A49_45570.
3) (2R,3S)-3-Isopropylmalate => 4-Methyl-2-oxopentanoate. (2R,3S)-3-Isopropylmalate + NAD+ <=> (2S)-2-Isopropyl-3-oxosuccinate + NADH + H+ (R04426, EC 1.1.1.85). Catalysed by 3-isopropylmalate dehydrogenase: I1A49_31145, I1A49_36765. Then: 4-Methyl-2-oxopentanoate + CO2 <=> (2S)-2-Isopropyl-3-oxosuccinate (R01652). Non-enzymatic.

Isoleucine biosynthesis, pyruvate => 2-oxobutanoate (module M00535, partly present)
1) Pyruvate => (R)-2-Methylmalate. Reaction R07399. No gene is listed for this step.
2) (R)-2-Methylmalate => 2-Methylmaleate. (R)-2-Methylmalate <=> 2-Methylmaleate + H2O (R03896, EC 4.2.1.35). Catalysed by 3-isopropylmalate/(R)-2-methylmalate dehydratase large subunit: I1A49_21965, I1A49_21970, leuC, I1A49_45575; 3-isopropylmalate/(R)-2-methylmalate dehydratase small subunit: I1A49_21960, I1A49_21975, leuD, I1A49_45570.
3) 2-Methylmaleate => D-erythro-3-Methylmalate. 2-Methylmaleate + H2O <=> D-erythro-3-Methylmalate (R03898, EC 4.2.1.35). Catalysed by 3-isopropylmalate/(R)-2-methylmalate dehydratase large subunit: I1A49_21965, I1A49_21970, leuC, I1A49_45575; 3-isopropylmalate/(R)-2-methylmalate dehydratase small subunit: I1A49_21960, I1A49_21975, leuD, I1A49_45570.
4) D-erythro-3-Methylmalate => 2-Oxobutanoate. 2-Oxobutanoate + CO2 + NADH + H+ <=> D-erythro-3-Methylmalate + NAD+ (R00994, EC 1.1.1.85). Catalysed by 3-isopropylmalate dehydrogenase: I1A49_31145, I1A49_36765.

Further reactions
- L-Threonine => 2-Oxobutanoate. L-Threonine <=> 2-Oxobutanoate + Ammonia (R00996, EC 4.3.1.19). Catalysed by threonine dehydratase: I1A49_03380, I1A49_04465, I1A49_08500, I1A49_28180.
- 3-Methyl-2-oxobutanoic acid <=> L-Valine. L-Valine + Pyruvate <=> 3-Methyl-2-oxobutanoic acid + L-Alanine (R01215, EC 2.6.1.66). Catalysed by alanine-synthesizing transaminase: I1A49_28245.
- L-Leucine <=> 4-Methyl-2-oxopentanoate. L-Leucine + 2-Oxoglutarate <=> 4-Methyl-2-oxopentanoate + L-Glutamate (R01090, EC 2.6.1.42). Catalysed by branched-chain amino acid aminotransferase: I1A49_31150, I1A49_36155.

Compounds on the reference map, across all species
Pyruvate; Acetyl-CoA; 2-Oxobutanoate; L-Leucine; 3-Methyl-2-oxobutanoic acid; L-Valine; L-Threonine; 4-Methyl-2-oxopentanoate; L-Isoleucine; (S)-3-Methyl-2-oxopentanoic acid; 2-Methylmaleate; alpha-Isopropylmalate; (R)-2-Methylmalate; 2-Isopropylmaleate; 3-Hydroxy-3-methyl-2-oxobutanoic acid; (2S)-2-Isopropyl-3-oxosuccinate; (R)-2,3-Dihydroxy-3-methylbutanoate; (2R,3S)-3-Isopropylmalate; (S)-2-Aceto-2-hydroxybutanoate; (R)-2,3-Dihydroxy-3-methylpentanoate; (S)-2-Acetolactate; D-erythro-3-Methylmalate; (R)-3-Hydroxy-3-methyl-2-oxopentanoate

Modules complete in this genome
- Valine/isoleucine biosynthesis, pyruvate => valine / 2-oxobutanoate => isoleucine (M00019)
- Isoleucine biosynthesis, threonine => 2-oxobutanoate => isoleucine (M00570)
- Leucine biosynthesis, 2-oxoisovalerate => 2-oxoisocaproate (M00432)

Related pathways
- Glycine, serine and threonine metabolism; Valine, leucine and isoleucine degradation; Pyruvate metabolism
